Fatty Acid Degradation in Alicycliphilus denitrificans K601
Subsystem of EMBL GEMs Alicycliphilus denitrificans K601, a genome-scale metabolic model of Alicycliphilus denitrificans K601. It holds 3 reactions and 5 genes.
The model file names no subsystems; reactions are grouped by the subsystem or pathway that their identifiers have in BiGG, VMH, KEGG or MetaCyc, so a group may be only a fragment of its pathway.

reaction | equation | compartment | EC | gene rule | PMID
ACOAD1: Acyl-CoA dehydrogenase (butanoyl-CoA) | Crotonoyl-CoA + H+ + NADH -> Butanoyl-CoA + NAD+ | cytosol | 1.3.99.2 | WP_013721722.1 or WP_013722390.1 | -
ACOAD2: Acyl-CoA dehydrogenase (hexanoyl-CoA) | H+ + Trans-Hex-2-enoyl-CoA + NADH -> Hexanoyl-CoA (n-C6:0CoA) + NAD+ | cytosol | 1.3.1.44 | WP_013721722.1 or WP_013722390.1 | -
FACOAL140: Fatty acid  CoA ligase  tetradecanoate | ATP + CoA + Tetradecanoate (n-C14:0) -> AMP + Diphosphate + Tetradecanoyl-CoA (n-C14:0CoA) | cytosol | - | WP_013721735.1 or WP_013722434.1 or WP_013723038.1 | -

Genes: WP_013721722.1, WP_013722390.1, WP_013721735.1, WP_013722434.1, WP_013723038.1